MapMan bin: Cytoskeleton organisation > microfilament network > actin polymerisation > actin capping protein heterodimer > component alpha
Species: Acer truncatum
Database: MapMan bin assignment (PLAZA 5.0)
Identifier: 20.2.2.7.1
Parent bin: Cytoskeleton organisation > microfilament network > actin polymerisation > actin capping protein heterodimer

Genes assigned to this bin (1):
- Atru.chr2.31
